Organism: Arthrobacter cupressi. Proteins placed by automatic annotation (unreviewed entries).

Member: molybdopterin molybdotransferase (EC 2.10.1.1). Genes: SAMN05216555_10184 (A0A1G8HZM9), SAMN05216555_108111 (A0A1G8RYF3)
  adenylyl-molybdopterin + molybdate = Mo-molybdopterin + AMP + H(+) [RHEA:35047]
Member: GTP 3',8-cyclase (EC 4.1.99.22). Genes: moaA (SAMN05216555_108107, A0A1G8RZ55)
  GTP + AH2 + S-adenosyl-L-methionine = (8S)-3',8-cyclo-7,8-dihydroguanosine 5'-triphosphate + 5'-deoxyadenosine + L-methionine + A + H(+) [RHEA:49576]
Member: cyclic pyranopterin monophosphate synthase (EC 4.6.1.17). Genes: moaC (SAMN05216555_108112, A0A1G8RYM1)
  (8S)-3',8-cyclo-7,8-dihydroguanosine 5'-triphosphate = cyclic pyranopterin phosphate + diphosphate [RHEA:49580]

Pathway: molybdopterin biosynthesis (cofactor biosynthesis) in Arthrobacter cupressi.
